Uracil Degradation III (SMP0645578, PW685923)

Organism: Tannerella forsythia
Category: Metabolite Pathway / Metabolic
Propagated by homology from SMP0002040

Reactions among these elements:
1. Malonic semialdehyde + NADPH + Hydrogen Ion => Hydroxypropionic acid + NADP; enzyme: 3-hydroxy acid dehydrogenase

Proteins:
RidA family protein; Membrane protein

Genes in the diagram:
EII40_10235, ydfG, EII40_09825, EII40_11940, CLI86_08250, EII41_00800

Compounds and other labels in the diagram:
2-Aminoacrylic acid; 3-Aminoacrylate; Ammonium; an unknown oxidized electron acceptor; an unknown reduced electron acceptor; Carbamic acid; Carbon dioxide; Flavin Mononucleotide; FMNH2; Hydrogen Ion; Hydroxypropionic acid; Malonic semialdehyde; NADP; NADPH; Oxygen; Peroxyaminoacrylate; Uracil; Water

Description:
Uracil is a pyrimidine nucleobase found in RNA, and can be used as a source of nitrogen for E. coli. There are at least three pathways through which uracil is degraded. This one begins with uracil, which originates from purine degradation. The putative monooxygenase enzyme rutA catalyzes the breakdown of uracil into peroxyaminoacrylate, using FMNH2 as a cofactor. Peroxyaminoacrylate is then broken down into both carbamic acid and 3-aminoacrylate following the addition of a water molecule by the putative isochorismatase family protein rutB. Carbamic acid can then spontaneously, with the addition of a hydrogen ion, split into an ammonium ion and a molecule of carbon dioxide. 3-aminoacrylate, on the other hand, is catalyzed by the UPF0076 protein rutC to form 2-aminoacrylic acid. This compound enters into a reaction catalyzed by protein rutD, which adds a water molecule and hydrogen ion and forms malonic semialdehyde with ammonium being a byproduct. Finally, the putative NADH dehydrogenase/NAD(P)H nitroreductase rutE complex converts malonic semialdehyde into hydroxypropionic acid, which is then used to form other necessary chemicals. The ammonium ions produced will be the important source of nitrogen for the bacteria.